Polypeptide chain elongation in Viridibacillus arvi

Class: Protein biosynthesis. Proteins placed by automatic annotation (unreviewed entries).

Other members. Genes: efp (AMD00_06790, A0A0M0LMJ1)
